AMP biosynthesis via salvage pathway in Cryobacterium tagatosivorans

Class: Purine metabolism. Proteins placed by automatic annotation (unreviewed entries).

Sub-pathway: AMP from ADP
Step 1 of 1: adenylate kinase (EC 2.7.4.3). Genes: adk (E3O23_13440, A0A4V3I685)
  AMP + ATP = 2 ADP [RHEA:12973]

Sub-pathway: AMP from adenine
Step 1 of 1: adenine phosphoribosyltransferase (EC 2.4.2.7). Genes: apt (E3O23_07625, A0A4R8UES6)
  AMP + diphosphate = 5-phospho-alpha-D-ribose 1-diphosphate + adenine [RHEA:16609]
